Lipoprotein biosynthesis (diacylglyceryl transfer) in Flagellimonas meridianipacifica

Class: Protein modification. Proteins placed by automatic annotation (unreviewed entries).

Member: phosphatidylglycerol--prolipoprotein diacylglyceryl transferase (EC 2.5.1.145). Genes: lgt (CLV81_2289, A0A2T0M8U9)
  L-cysteinyl-[prolipoprotein] + a 1,2-diacyl-sn-glycero-3-phospho-(1'-sn-glycerol) = an S-1,2-diacyl-sn-glyceryl-L-cysteinyl-[prolipoprotein] + sn-glycerol 1-phosphate + H(+) [RHEA:56712]
